Organism: Medioppia subpectinata. Proteins placed by automatic annotation (unreviewed entries).

Sub-pathway: L-glutamate from 2-oxoglutarate and L-glutamine (NAD(+) route)
Step 1 of 1: glutamate synthase (NADH) (EC 1.4.1.14). Genes: OSB1V03_LOCUS2133 (A0A7R9KF87)
  2 L-glutamate + NAD(+) = L-glutamine + 2-oxoglutarate + NADH + H(+) [RHEA:13753]

Pathway: L-glutamate biosynthesis via GLT pathway (amino-acid biosynthesis) in Medioppia subpectinata.
